Pseudomonas fluorescens SBW25: enzymatic reactions outside pathways, EC 6.2

Source: PFLU216595Cyc

Reactions:
- (25S)-3-oxocholest-4-en-26-oate + ATP + coenzyme A => (25S)-3-oxocholest-4-en-26-oyl-CoA + AMP + diphosphate (EC 6.2.1.42; RXN-12702)
   enzyme: acyl-CoA synthetase, encoded by PFLU_RS16685, PFLU_RS18810
- α,ω-9Z-octadecenedioate + coenzyme A + ATP <=> ω-carboxy-(9Z)-octadec-9-enoyl-CoA + diphosphate + AMP (EC 6.2.1.3; RXN-16418)
   enzyme: acyl-CoA synthetase, encoded by PFLU_RS18810, PFLU_RS16685
   enzyme: long-chain acyl-CoA synthetase, encoded by PFLU_RS15225
   enzyme: long-chain-fatty-acid--CoA ligase, encoded by PFLU_RS04585
   enzyme: long-chain fatty acid--CoA ligase, encoded by PFLU_RS17185, PFLU_RS23685, PFLU_RS23680
   enzyme: long-chain-acyl-CoA synthetase, encoded by PFLU_RS21255
- coenzyme A + 7-hydroxylaurate + ATP => 7-hydroxylauroyl-CoA + diphosphate + AMP (EC 6.2.1.3; RXN-12184)
   enzyme: acyl-CoA synthetase, encoded by PFLU_RS18810, PFLU_RS16685
   enzyme: long-chain acyl-CoA synthetase, encoded by PFLU_RS15225
   enzyme: long-chain fatty acid--CoA ligase, encoded by PFLU_RS17185, PFLU_RS23685, PFLU_RS23680
   enzyme: long-chain-fatty-acid--CoA ligase, encoded by PFLU_RS04585
   enzyme: long-chain-acyl-CoA synthetase, encoded by PFLU_RS21255
- 16-hydroxypalmitate + coenzyme A + ATP <=> 16-hydroxypalmitoyl-CoA + diphosphate + AMP (EC 6.2.1.3; RXN-16389)
   enzyme: long-chain fatty acid--CoA ligase, encoded by PFLU_RS23680, PFLU_RS17185, PFLU_RS23685
   enzyme: long-chain acyl-CoA synthetase, encoded by PFLU_RS15225
   enzyme: long-chain-fatty-acid--CoA ligase, encoded by PFLU_RS04585
   enzyme: long-chain-acyl-CoA synthetase, encoded by PFLU_RS21255
   enzyme: acyl-CoA synthetase, encoded by PFLU_RS16685, PFLU_RS18810
- 3-[(3aS,4S,7aS)-7a-methyl-1,5-dioxo-octahydro-1H-inden-4-yl]propanoate + ATP + coenzyme A => 3-[(3aS,4S,7aS)-7a-methyl-1,5-dioxo-octahydro-1H-inden-4-yl]propanoyl-CoA + AMP + diphosphate (EC 6.2.1.41; RXN-12746)
   enzyme: acyl-CoA synthetase, encoded by PFLU_RS18810, PFLU_RS16685
- palmitoleate [out] + ATP [in] + coenzyme A [in] + H+ [out] => palmitoleoyl-CoA [in] + AMP [in] + diphosphate [in] + H+ [in] (EC 6.2.1.3; RXN0-7248)
   enzyme: long-chain fatty acid--CoA ligase, encoded by PFLU_RS23680, PFLU_RS23685, PFLU_RS17185
   enzyme: long-chain-fatty-acid--CoA ligase, encoded by PFLU_RS04585
   enzyme: long-chain acyl-CoA synthetase, encoded by PFLU_RS15225
   enzyme: acyl-CoA synthetase, encoded by PFLU_RS18810, PFLU_RS16685
   enzyme: long-chain-acyl-CoA synthetase, encoded by PFLU_RS21255
- coenzyme A + acetoacetate + ATP => acetoacetyl-CoA + diphosphate + AMP (EC 6.2.1.16; ACETOACETATE--COA-LIGASE-RXN)
   enzyme: acetoacetyl-CoA synthetase, encoded by PFLU_RS12835
- 18-hydroxyoleate + coenzyme A + ATP <=> 18-hydroxyoleoyl-CoA + diphosphate + AMP (EC 6.2.1.3; RXN-16402)
   enzyme: long-chain fatty acid--CoA ligase, encoded by PFLU_RS23680, PFLU_RS17185, PFLU_RS23685
   enzyme: long-chain-fatty-acid--CoA ligase, encoded by PFLU_RS04585
   enzyme: long-chain acyl-CoA synthetase, encoded by PFLU_RS15225
   enzyme: long-chain-acyl-CoA synthetase, encoded by PFLU_RS21255
   enzyme: acyl-CoA synthetase, encoded by PFLU_RS16685, PFLU_RS18810
- (15Z)-tetracosenoate + coenzyme A + ATP => (Z)-15-tetracosenoyl-CoA + diphosphate + AMP (EC 6.2.1.3; RXN-13290)
   enzyme: long-chain fatty acid--CoA ligase, encoded by PFLU_RS23680, PFLU_RS17185, PFLU_RS23685
   enzyme: long-chain-fatty-acid--CoA ligase, encoded by PFLU_RS04585
   enzyme: long-chain acyl-CoA synthetase, encoded by PFLU_RS15225
   enzyme: acyl-CoA synthetase, encoded by PFLU_RS16685, PFLU_RS18810
   enzyme: long-chain-acyl-CoA synthetase, encoded by PFLU_RS21255
- oleate + coenzyme A + ATP => oleoyl-CoA + AMP + diphosphate (EC 6.2.1.3; RXN-9644)
   enzyme: long-chain fatty acid--CoA ligase, encoded by PFLU_RS17185, PFLU_RS23680, PFLU_RS23685
   enzyme: acyl-CoA synthetase, encoded by PFLU_RS18810, PFLU_RS16685
   enzyme: long-chain acyl-CoA synthetase, encoded by PFLU_RS15225
   enzyme: long-chain-fatty-acid--CoA ligase, encoded by PFLU_RS04585
   enzyme: long-chain-acyl-CoA synthetase, encoded by PFLU_RS21255
- an odd numbered straight chain 2,3,4-saturated fatty acid + ATP + coenzyme A => an odd numbered straight chain 2,3,4-saturated fatty acyl CoA + AMP + diphosphate (EC 6.2.1.3; RXN66-477)
   enzyme: long-chain fatty acid--CoA ligase, encoded by PFLU_RS17185, PFLU_RS23680, PFLU_RS23685
   enzyme: long-chain-fatty-acid--CoA ligase, encoded by PFLU_RS04585
   enzyme: long-chain acyl-CoA synthetase, encoded by PFLU_RS15225
   enzyme: long-chain-acyl-CoA synthetase, encoded by PFLU_RS21255
   enzyme: acyl-CoA synthetase, encoded by PFLU_RS18810, PFLU_RS16685
- phytenate + ATP + coenzyme A => phytenoyl-CoA + AMP + diphosphate (EC 6.2.1.3; RXN66-480)
   enzyme: long-chain fatty acid--CoA ligase, encoded by PFLU_RS23685, PFLU_RS17185, PFLU_RS23680
   enzyme: long-chain acyl-CoA synthetase, encoded by PFLU_RS15225
   enzyme: acyl-CoA synthetase, encoded by PFLU_RS16685, PFLU_RS18810
   enzyme: long-chain-fatty-acid--CoA ligase, encoded by PFLU_RS04585
   enzyme: long-chain-acyl-CoA synthetase, encoded by PFLU_RS21255
- ATP + 2-methylbutanoate + coenzyme A => diphosphate + AMP + 2-methylbutanoyl-CoA (EC 6.2.1.1; RXN-18448)
   enzyme: acetyl-coenzyme A synthetase, encoded by acs (PFLU_RS23355), acs (PFLU_RS25765)
- α-linolenate + ATP + coenzyme A => α-linolenoyl-CoA + diphosphate + AMP (EC 6.2.1.3; LINOLENOYL-RXN)
   enzyme: long-chain fatty acid--CoA ligase, encoded by PFLU_RS23685, PFLU_RS17185, PFLU_RS23680
   enzyme: long-chain acyl-CoA synthetase, encoded by PFLU_RS15225
   enzyme: acyl-CoA synthetase, encoded by PFLU_RS16685, PFLU_RS18810
   enzyme: long-chain-fatty-acid--CoA ligase, encoded by PFLU_RS04585
   enzyme: long-chain-acyl-CoA synthetase, encoded by PFLU_RS21255
- ATP + isobutanoate + coenzyme A => diphosphate + AMP + isobutanoyl-CoA (EC 6.2.1.1; RXN-18447)
   enzyme: acetyl-coenzyme A synthetase, encoded by acs (PFLU_RS23355), acs (PFLU_RS25765)
- oleate [out] + ATP [in] + coenzyme A [in] + H+ [out] => oleoyl-CoA [in] + AMP [in] + diphosphate [in] + H+ [in] (EC 6.2.1.3; RXN0-7239)
   enzyme: long-chain acyl-CoA synthetase, encoded by PFLU_RS15225
   enzyme: long-chain fatty acid--CoA ligase, encoded by PFLU_RS17185, PFLU_RS23685, PFLU_RS23680
   enzyme: acyl-CoA synthetase, encoded by PFLU_RS16685, PFLU_RS18810
   enzyme: long-chain-acyl-CoA synthetase, encoded by PFLU_RS21255
   enzyme: long-chain-fatty-acid--CoA ligase, encoded by PFLU_RS04585
- pristanate + coenzyme A + ATP => pristanoyl-CoA + diphosphate + AMP (EC 6.2.1.3; RXN66-484)
   enzyme: long-chain fatty acid--CoA ligase, encoded by PFLU_RS23685, PFLU_RS17185, PFLU_RS23680
   enzyme: acyl-CoA synthetase, encoded by PFLU_RS16685, PFLU_RS18810
   enzyme: long-chain acyl-CoA synthetase, encoded by PFLU_RS15225
   enzyme: long-chain-fatty-acid--CoA ligase, encoded by PFLU_RS04585
   enzyme: long-chain-acyl-CoA synthetase, encoded by PFLU_RS21255
- ATP + isovalerate + coenzyme A => diphosphate + AMP + isovaleryl-CoA (EC 6.2.1.1; RXN-18446)
   enzyme: acetyl-coenzyme A synthetase, encoded by acs (PFLU_RS23355), acs (PFLU_RS25765)
- 18-hydroxystearate + coenzyme A + ATP <=> 18-hydroxystearoyl-CoA + diphosphate + AMP (EC 6.2.1.3; RXN-16401)
   enzyme: long-chain fatty acid--CoA ligase, encoded by PFLU_RS23685, PFLU_RS17185, PFLU_RS23680
   enzyme: acyl-CoA synthetase, encoded by PFLU_RS16685, PFLU_RS18810
   enzyme: long-chain-fatty-acid--CoA ligase, encoded by PFLU_RS04585
   enzyme: long-chain acyl-CoA synthetase, encoded by PFLU_RS15225
   enzyme: long-chain-acyl-CoA synthetase, encoded by PFLU_RS21255
- decanoate + ATP + coenzyme A => decanoyl-CoA + AMP + diphosphate (EC 6.2.1.3; RXN-13614)
   enzyme: long-chain-fatty-acid--CoA ligase, encoded by PFLU_RS04585
   enzyme: acyl-CoA synthetase, encoded by PFLU_RS16685, PFLU_RS18810
   enzyme: long-chain acyl-CoA synthetase, encoded by PFLU_RS15225
   enzyme: long-chain fatty acid--CoA ligase, encoded by PFLU_RS17185, PFLU_RS23685, PFLU_RS23680
   enzyme: long-chain-acyl-CoA synthetase, encoded by PFLU_RS21255
- a 3-methyl-branched 2,3,4-saturated fatty acid + coenzyme A + ATP => a 3-methyl-branched 2,3,4-saturated fatty acyl-CoA + AMP + diphosphate (EC 6.2.1.3; RXN66-469)
   enzyme: long-chain fatty acid--CoA ligase, encoded by PFLU_RS17185, PFLU_RS23685, PFLU_RS23680
   enzyme: acyl-CoA synthetase, encoded by PFLU_RS16685, PFLU_RS18810
   enzyme: long-chain-fatty-acid--CoA ligase, encoded by PFLU_RS04585
   enzyme: long-chain acyl-CoA synthetase, encoded by PFLU_RS15225
   enzyme: long-chain-acyl-CoA synthetase, encoded by PFLU_RS21255
- icosapentaenoate + ATP + coenzyme A => icosapentaenoyl-CoA + diphosphate + AMP (EC 6.2.1.3; RXN-12978)
   enzyme: long-chain fatty acid--CoA ligase, encoded by PFLU_RS23685, PFLU_RS23680, PFLU_RS17185
   enzyme: long-chain-fatty-acid--CoA ligase, encoded by PFLU_RS04585
   enzyme: acyl-CoA synthetase, encoded by PFLU_RS18810, PFLU_RS16685
   enzyme: long-chain acyl-CoA synthetase, encoded by PFLU_RS15225
   enzyme: long-chain-acyl-CoA synthetase, encoded by PFLU_RS21255
- cis-vaccenate [out] + ATP [in] + coenzyme A [in] + H+ [out] => cis-vaccenoyl-CoA [in] + AMP [in] + diphosphate [in] + H+ [in] (EC 6.2.1.3; RXN0-7238)
   enzyme: long-chain-fatty-acid--CoA ligase, encoded by PFLU_RS04585
   enzyme: acyl-CoA synthetase, encoded by PFLU_RS18810, PFLU_RS16685
   enzyme: long-chain acyl-CoA synthetase, encoded by PFLU_RS15225
   enzyme: long-chain-acyl-CoA synthetase, encoded by PFLU_RS21255
   enzyme: long-chain fatty acid--CoA ligase, encoded by PFLU_RS23685, PFLU_RS17185, PFLU_RS23680
- a 2-methyl branched 2,3,4-saturated fatty acid + coenzyme A + ATP => a 2-methyl branched 2,3,4-saturated fatty acyl-CoA + diphosphate + AMP (EC 6.2.1.3; RXN66-483)
   enzyme: acyl-CoA synthetase, encoded by PFLU_RS16685, PFLU_RS18810
   enzyme: long-chain acyl-CoA synthetase, encoded by PFLU_RS15225
   enzyme: long-chain-acyl-CoA synthetase, encoded by PFLU_RS21255
   enzyme: long-chain-fatty-acid--CoA ligase, encoded by PFLU_RS04585
   enzyme: long-chain fatty acid--CoA ligase, encoded by PFLU_RS23680, PFLU_RS17185, PFLU_RS23685
- linoleate + coenzyme A + ATP => linoleoyl-CoA + diphosphate + AMP (EC 6.2.1.3; RXN-9673)
   enzyme: acyl-CoA synthetase, encoded by PFLU_RS18810, PFLU_RS16685
   enzyme: long-chain acyl-CoA synthetase, encoded by PFLU_RS15225
   enzyme: long-chain-fatty-acid--CoA ligase, encoded by PFLU_RS04585
   enzyme: long-chain-acyl-CoA synthetase, encoded by PFLU_RS21255
   enzyme: long-chain fatty acid--CoA ligase, encoded by PFLU_RS17185, PFLU_RS23680, PFLU_RS23685
- a very-long-chain fatty acid + coenzyme A + ATP => a very long chain fatty acyl-CoA + diphosphate + AMP (EC 6.2.1.3; RXN-16415)
   enzyme: acyl-CoA synthetase, encoded by PFLU_RS18810, PFLU_RS16685
   enzyme: long-chain acyl-CoA synthetase, encoded by PFLU_RS15225
   enzyme: long-chain-fatty-acid--CoA ligase, encoded by PFLU_RS04585
   enzyme: long-chain-acyl-CoA synthetase, encoded by PFLU_RS21255
   enzyme: long-chain fatty acid--CoA ligase, encoded by PFLU_RS17185, PFLU_RS23680, PFLU_RS23685
